# Caffeine metabolism - Mycolicibacterium smegmatis MC2 155
KEGG pathway msm00232
Organism: Mycolicibacterium smegmatis MC2 155 (Prokaryotes > Bacteria > Actinomycetota > Mycolicibacterium)
The steps and any description are KEGG's general ones. This genome's genes are matched to them by orthology.
Class: Metabolism > Biosynthesis of other secondary metabolites

[Genes]
  MSMEG_0306
  MSMEG_1296
